Carbohydrate-active enzymes of one genome, by CAZy family (locus or protein name [GenBank protein]).
Glycoside Hydrolases (GH) in 38 proteins; GlycosylTransferases (GT) in 34 proteins; Carbohydrate Esterases (CE) in 16 proteins; Carbohydrate-Binding Modules (CBM) in 5 proteins

GH3
  MMIN_19560 [BBY33895.1]
GH5
  MMIN_25070 [BBY34446.1]
  MMIN_25080 [BBY34447.1]
  MMIN_22230 [BBY34162.1]
  MMIN_15890 [BBY33528.1]
  MMIN_32200 [BBY35159.1]
  MMIN_22210 [BBY34160.1]
  MMIN_11060 [BBY33045.1]
  MMIN_22200 [BBY34159.1]
GH6
  MMIN_03510 (Cela1) [BBY32290.1]
GH13
  MMIN_37760 (TreY) [BBY35715.1]
  MMIN_12580 (TreS) [BBY33197.1]
  MMIN_30310 (AglA) [BBY34970.1]
  MMIN_29270 (GlgE) [BBY34866.1]
GH15
  MMIN_31040 [BBY35043.1]
GH16
  MMIN_20240 [BBY33963.1]
GH19
  MMIN_29800 [BBY34919.1]
GH31
  MMIN_12050 [BBY33144.1]
GH38
  MMIN_23380 [BBY34277.1]
GH39
  MMIN_04960 [BBY32435.1]
GH57
  MMIN_04520 [BBY32391.1]
GH65
  MMIN_09080 [BBY32847.1]
GH76
  MMIN_20710 [BBY34010.1]
GH130
  MMIN_23080 [BBY34247.1]
GH183
  MMIN_28850 [BBY34824.1]
  MMIN_18260 [BBY33765.1]
  MMIN_14400 [BBY33379.1]
GHnc
  MMIN_28290 [BBY34768.1]
  MMIN_30560 [BBY34995.1]
  MMIN_00450 [BBY31984.1]
  MMIN_31170 [BBY35056.1]
  MMIN_36510 [BBY35590.1]
  MMIN_26250 (LpqU) [BBY34564.1]
  MMIN_29460 [BBY34885.1]
  MMIN_16720 [BBY33611.1]
  MMIN_16670 [BBY33606.1]
GT1
  MMIN_01930 [BBY32132.1]
GT2
  MMIN_37080 (Ppm1) [BBY35647.1]
  MMIN_15310 (Glft1) [BBY33470.1]
  MMIN_08730 [BBY32812.1]
  MMIN_15620 (Glft2) [BBY33501.1]
  MMIN_10470 (MftF) [BBY32986.1]
  MMIN_14920 [BBY33431.1]
  MMIN_07460 (Wbbl1) [BBY32685.1]
  MMIN_13240 (fragment) [BBY33263.1]
GT4
  MMIN_04530 [BBY32392.1]
  MMIN_28170 [BBY34756.1]
  MMIN_19360 [BBY33875.1]
  MMIN_01020 (PimA) [BBY32041.1]
  MMIN_33270 [BBY35266.1]
  MMIN_21880 (MshA) [BBY34127.1]
  MMIN_23100 [BBY34249.1]
GT20
  MMIN_11540 (OtsA) [BBY33093.1]
GT28
  MMIN_33560 (MurG) [BBY35295.1]
GT35
  MMIN_29280 (GlgP) [BBY34867.1]
GT39
  MMIN_25960 [BBY34535.1]
GT51
  MMIN_17180 (Pona1_2) [BBY33657.1]
  MMIN_13770 (Pona2) [BBY33316.1]
  MMIN_17170 (Pona1_1) [BBY33656.1]
GT53
  MMIN_15490 (EmbA) [BBY33488.1]
  MMIN_15460 (EmbC) [BBY33485.1]
  MMIN_15500 (EmbB) [BBY33489.1]
GT81
  MMIN_28130 (GpgS) [BBY34752.1]
GT83
  MMIN_34340 [BBY35373.1]
GT85
  MMIN_15450 (AftA) [BBY33484.1]
GT87
  MMIN_33340 [BBY35273.1]
  MMIN_27820 (PimE) [BBY34721.1]
GT89
  MMIN_15590 [BBY33498.1]
GT119
  MMIN_33550 (FtsW) [BBY35294.1]
  MMIN_17720 (RodA) [BBY33711.1]
CE1
  MMIN_16220 (FbpC) [BBY33561.1]
  MMIN_36120 (Fbpb_2) [BBY35551.1]
  MMIN_15570 (Mpt51) [BBY33496.1]
  MMIN_15580 (Fbpb_1) [BBY33497.1]
CE4
  MMIN_26880 [BBY34627.1]
CE5
  MMIN_32290 [BBY35168.1]
  MMIN_07930 [BBY32732.1]
  MMIN_32130 (Cut2_2) [BBY35152.1]
  MMIN_09760 (Cut2_1) [BBY32915.1]
  MMIN_07950 (Cut1) [BBY32734.1]
  MMIN_31360 [BBY35075.1]
  MMIN_32300 [BBY35169.1]
  MMIN_09750 [BBY32914.1]
CE9
  MMIN_08390 (NagA) [BBY32778.1]
CE14
  MMIN_27910 (MshB) [BBY34730.1]
  MMIN_26710 (McA) [BBY34610.1]
CBM2
  MMIN_36610 [BBY35600.1]
CBM13
  MMIN_11720 [BBY33111.1]
CBM48+GH13
  MMIN_29260 (GlgB) [BBY34865.1]
  MMIN_37750 (GlgX) [BBY35714.1]
CBM50
  MMIN_35550 [BBY35494.1]

Name of this entry: Mycolicibacter minnesotensis JCM 17932.